Pyrimidine degradation in Eubacterium callanderi KIST612

Genome GCF_000152245.2 (Clostridia); 5 of 7 orthologous groups present.

- PncA, Ureidoacrylate amidohydrolase (COG1335; EC 3.5.1.110): ELI_RS03280 (WP_013379084.1, 184 aa)
  (1) (Z)-3-ureidoacrylate + H2O + H(+) = (Z)-3-aminoacrylate + NH4(+) + CO2. (2) (Z)-2-methylureidoacrylate + H2O + H(+) = (Z)-2-methylaminoacrylate + NH4(+) + CO2
- RidA, Enamine deaminase RidA (COG0251; EC 3.5.99.10): ELI_RS10125 (WP_013380623.1, 124 aa), ELI_RS10670 (WP_013380743.1, 125 aa), ELI_RS12260 (WP_013381097.1, 125 aa)
  (1) 2-iminobutanoate + H2O = 2-oxobutanoate + NH4(+). (2) 2-iminopropanoate + H2O = pyruvate + NH4(+)
- NfnB, Malonic semialdehyde reductase (COG0778; EC 1.1.1.298): ELI_RS06180 (WP_158308581.1, 189 aa), ELI_RS06350 (WP_041690126.1, 256 aa), ELI_RS08715 (WP_013380300.1, 169 aa)
  3-hydroxypropanoate + NADP(+) = 3-oxopropanoate + NADPH + H(+)
- RutF, NADH-flavin reductase (COG1853; EC 1.5.1.42): ELI_RS06080 (WP_013379694.1, 170 aa), ELI_RS09890 (WP_013380571.1, 197 aa), ELI_RS11975 (WP_123876074.1, 244 aa)
  FMNH2 + NAD(+) = FMN + NADH + 2 H(+)
- UraA, Xanthine/uracil permease (COG2233): ELI_RS03210 (WP_013379069.1, 457 aa), ELI_RS10665 (WP_013380742.1, 441 aa)
Not found in this genome: SsuD (COG2141), YdfG (COG4221)
